Lipoprotein biosynthesis (signal peptide cleavage) in Polynucleobacter cosmopolitanus

Class: Protein modification. Proteins placed by automatic annotation (unreviewed entries).

Other members. Genes: lspA (AOC33_00560, A0A229FUK3)
